XMP biosynthesis via de novo pathway in Prevotella communis

Class: Purine metabolism. Proteins placed by automatic annotation (unreviewed entries).

Sub-pathway: XMP from IMP
Step 1 of 1: IMP dehydrogenase (EC 1.1.1.205). Genes: guaB (SAMN04487901_103182, A0A1H0ERU6)
  IMP + NAD(+) + H2O = XMP + NADH + H(+) [RHEA:11708]
